One subsystem of Gut microbiome atlas model msp_1818, a genome-scale metabolic model of unclassified Saccharopolyspora (metagenomic species pangenome msp_1818): 75 reactions.
The model file names no subsystems; reactions are grouped by the subsystem or pathway that their identifiers have in BiGG, VMH, KEGG or MetaCyc, so a group may be only a fragment of its pathway.

reaction | equation | compartment | EC | gene rule | PMID
ATP phosphohydrolase (protein-secreting) | H2O + ATP → ADP + Phosphate + H+ | cytosol | 3.6.1.3, 3.6.1.5, 3.6.1.8, 3.6.1.15, 3.6.3.1, 3.6.3.2, 3.6.3.3, 3.6.3.4, 3.6.3.5, 3.6.3.6, 3.6.3.7, 3.6.3.8, 3.6.3.9, 3.6.3.10, 3.6.3.11, 3.6.3.12, 3.6.3.14, 3.6.3.15, 3.6.3.16, 3.6.3.17, 3.6.3.18, 3.6.3.19, 3.6.3.20, 3.6.3.21, 3.6.3.22, 3.6.3.23, 3.6.3.24, 3.6.3.25, 3.6.3.26, 3.6.3.27, 3.6.3.28, 3.6.3.29, 3.6.3.30, 3.6.3.31, 3.6.3.32, 3.6.3.33, 3.6.3.34, 3.6.3.35, 3.6.3.36, 3.6.3.37, 3.6.3.38, 3.6.3.39, 3.6.3.40, 3.6.3.41, 3.6.3.42, 3.6.3.43, 3.6.3.44, 3.6.3.46, 3.6.3.47, 3.6.3.48, 3.6.3.49, 3.6.3.50, 3.6.3.51, 3.6.3.52, 3.6.3.53, 3.6.4.1, 3.6.4.2, 3.6.4.3, 3.6.4.4, 3.6.4.5, 3.6.4.6, 3.6.4.7, 3.6.4.8, 3.6.4.9, 3.6.4.10, 3.6.4.11, 3.6.1.- | - | -
ATP pyrophosphate-lyase (cyclizing) | ATP → PPi + cAMP | cytosol | 4.6.1.1 | - | -
Adenosine 3',5'-phosphate 5'-nucleotidohydrolase | H2O + cAMP → AMP | cytosol | 3.1.4.17 | - | -
ATP:AMP phosphotransferase | ATP + AMP ⇌ 2 ADP | cytosol | 2.7.4.3 | - | -
AMP phosphoribohydrolase | H2O + AMP ⇌ ribose-5-phosphate + Adenine | cytosol | 3.2.2.4 | - | -
AMP:pyrophosphate phosphoribosyltransferase | PRPP + Adenine → PPi + AMP | cytosol | 2.4.2.7, 2.4.2.8 | - | -
Adenine aminohydrolase | H2O + H+ + Adenine → NH3 + HYXN | cytosol | 3.5.4.2 | - | -
IMP:pyrophosphate phosphoribosyltransferase | PRPP + HYXN → PPi + IMP | cytosol | 2.4.2.8 | - | -
Inosine 5'-monophosphate phosphohydrolase | H2O + IMP → Phosphate + H+ + Inosine | cytosol | 3.1.3.5, 3.1.3.5 | - | -
Inosine ribohydrolase | H2O + Inosine ⇌ D-Ribose + HYXN | cytosol | 3.2.2.1, 3.2.2.2, 3.2.2.8 | - | -
Adenosine ribohydrolase | H2O + Adenosine ⇌ D-Ribose + Adenine | cytosol | 3.2.2.1, 3.2.2.7, 3.2.2.8 | - | -
Guanosine ribohydrolase | H2O + Guanosine ⇌ D-Ribose + Guanine | cytosol | 3.2.2.1, 3.2.2.8 | - | -
Xanthosine ribohydrolase | H2O + Xanthosine ⇌ D-Ribose + XAN | cytosol | 3.2.2.1, 3.2.2.8 | - | -
Xanthine:NAD+ oxidoreductase | H2O + NAD + HYXN ⇌ NADH + H+ + XAN | cytosol | 1.17.1.4, 1.1.1.204 | - | -
xanthine:NAD+ oxidoreductase | H2O + NAD + XAN → NADH + H+ + Urate | cytosol | 1.17.1.4, 1.1.1.204 | - | -
Urate:oxygen oxidoreductase | H2O + O2 + Urate ⇌ H2O2 + 5-Hydroxyisourate | cytosol | 1.7.3.3 | - | -
5-Hydroxyisourate amidohydrolase | H2O + 5-Hydroxyisourate → H+ + 5-Hydroxy-2-oxo-4-ureido-2,5-dihydro-1H-imidazole-5-carboxylate | cytosol | 3.5.2.17 | - | -
Xanthine:oxygen oxidoreductase | H2O + O2 + XAN → H2O2 + Urate | cytosol | 1.17.3.2 | - | -
XMP:pyrophosphate phosphoribosyltransferase | PRPP + XAN → PPi + XMP | cytosol | 2.4.2.22, 2.4.2.8 | - | -
IMP:NAD+ oxidoreductase | H2O + NAD + IMP ⇌ NADH + H+ + XMP | cytosol | 1.1.1.205 | - | -
Xanthosine-5'-phosphate:ammonia ligase (AMP-forming) | ATP + NH3 + XMP ⇌ PPi + AMP + H+ + GMP | cytosol | 6.3.4.1, 6.3.5.2 | - | -
ATP:(d)GMP phosphotransferase | ATP + GMP ⇌ ADP + GDP | cytosol | 2.7.4.8 | - | -
Guanosine 5'-monophosphate phosphohydrolase | H2O + GMP → Phosphate + H+ + Guanosine | cytosol | 3.1.3.5, 3.1.3.5 | - | -
Xanthosine-5'-phosphate:L-glutamine amido-ligase (AMP-forming) | H2O + ATP + L-Glutamine + XMP → PPi + AMP + L-Glutamate + H+ + GMP | cytosol | 6.3.5.2 | - | -
Xanthosine 5'-phosphate phosphohydrolase | H2O + XMP → Phosphate + H+ + Xanthosine | cytosol | 3.1.3.5, 3.1.3.5 | - | -
GMP:pyrophosphate phosphoribosyltransferase | PRPP + Guanine → PPi + GMP | cytosol | 2.4.2.7, 2.4.2.8, 2.4.2.22 | - | -
Guanine aminohydrolase | H2O + H+ + Guanine → NH3 + XAN | cytosol | 3.5.4.3 | - | -
Hypoxanthine:oxygen oxidoreductase | H2O + O2 + HYXN → H2O2 + XAN | cytosol | 1.17.3.2 | - | -
IMP 1,2-hydrolase (decyclizing) | H2O + IMP ⇌ FAICAR | cytosol | 3.5.4.10 | - | -
IMP:L-aspartate ligase (GDP-forming) | GTP + L-Aspartate + IMP ⇌ Phosphate + GDP + 2 H+ + Adenylosuccinate | cytosol | 6.3.4.4 | - | -
N6-(1,2-Dicarboxyethyl)AMP AMP-lyase | Adenylosuccinate ⇌ AMP + Fumarate | cytosol | 4.3.2.2 | - | -
1-(5'-Phosphoribosyl)-5-amino-4-(N-succinocarboxamide)-imidazole | SAICAR ⇌ Fumarate + AICAR | cytosol | 4.3.2.2 | - | -
10-Formyltetrahydrofolate:5'-phosphoribosyl-5-amino-4- | 10-Formyltetrahydrofolate + AICAR → Tetrahydrofolate + FAICAR | cytosol | 2.1.2.3 | - | -
Adenosine 5'-monophosphate phosphohydrolase | H2O + AMP → Phosphate + H+ + Adenosine | cytosol | 3.1.3.5, 3.1.3.5 | - | -
ATP:adenosine 5'-phosphotransferase | ATP + Adenosine → ADP + AMP | cytosol | 2.7.1.20, 2.7.1.74 | - | -
Adenosine aminohydrolase | H2O + H+ + Adenosine → NH3 + Inosine | cytosol | 3.5.4.4 | - | -
ATP:nucleoside-diphosphate phosphatransferase | ATP + GDP ⇌ ADP + GTP | cytosol | 2.7.4.6 | - | -
ATP:nucleoside-diphosphate phosphatransferase | ATP + NDP ⇌ ADP + NTP | cytosol | 2.7.4.6 | - | -
ATP:GTP 3'-pyrophosphotransferase | ATP + GTP → AMP + Guanosine 5'-triphosphate,3'-diphosphate | cytosol | 2.7.6.5 | - | -
Guanosine 3'-diphosphate 5'-triphosphate 5'-phosphohydrolase | H2O + Guanosine 5'-triphosphate,3'-diphosphate → Phosphate + H+ + Guanosine 3',5'-bis(diphosphate) | cytosol | 3.6.1.11, 3.6.1.40 | - | -
Guanosine-3',5'-bis(diphosphate) 3'-pyrophosphohydrolase | H2O + Guanosine 3',5'-bis(diphosphate) → PPi + GDP | cytosol | 3.1.7.2 | - | -
GTP:pyruvate O2-phosphotransferase | GDP + Phosphoenolpyruvate → Pyruvate + GTP | cytosol | 2.7.1.40 | - | -
GTP pyrophosphate-lyase (cyclizing) | GTP → PPi + cGMP | cytosol | 4.6.1.1, 4.6.1.2 | - | -
Guanosine 3',5'-cyclic phosphate 5'-nucleotidohydrolase | H2O + cGMP → GMP | cytosol | 3.1.4.17, 3.1.4.35 | - | -
ATP:nucleoside-diphosphate phosphatransferase | ATP + IDP ⇌ ADP + ITP | cytosol | 2.7.4.6 | - | -
(-)-Ureidoglycolate urea-lyase | Ureidoglycolate → Glyoxalate + Urea | cytosol | 4.3.2.3 | - | -
Urea amidohydrolase | H2O + 2 H+ + Urea → CO2 + 2 NH3 | cytosol | 3.5.1.5 | - | -
ADPribose ribophosphohydrolase | H2O + ADPribose → AMP + ribose-5-phosphate | cytosol | 3.6.1.13 | - | -
5-Phosphoribosylamine:pyrophosphate phosphoribosyltransferase | H2O + L-Glutamine + PRPP → PPi + L-Glutamate + 5-Phosphoribosylamine | cytosol | 2.4.2.14 | - | -
5-Phospho-D-ribosylamine:glycine ligase (ADP-forming) | ATP + Glycine + 5-Phosphoribosylamine → ADP + Phosphate + H+ + GAR | cytosol | 6.3.4.13 | - | -
10-Formyltetrahydrofolate:5'-phosphoribosylglycinamide | 10-Formyltetrahydrofolate + GAR → H+ + Tetrahydrofolate + N-Formyl-GAR | cytosol | 2.1.2.2 | - | -
5'-Phosphoribosylformylglycinamide:L-glutamine amido-ligase | H2O + ATP + L-Glutamine + N-Formyl-GAR → ADP + Phosphate + L-Glutamate + H+ + 5'-Phosphoribosylformylglycinamidine | cytosol | 6.3.5.3 | - | -
2-(Formamido)-N1-(5-phosphoribosyl)acetamidine cyclo-ligase | ATP + 5'-Phosphoribosylformylglycinamidine ⇌ ADP + Phosphate + H+ + AIR | cytosol | 6.3.3.1 | - | -
5-amino-1-(5-phospho-D-ribosyl)imidazole:carbon-dioxide ligase | ATP + H2CO3 + AIR → ADP + Phosphate + 2 H+ + 5-phosphoribosyl-5-carboxyaminoimidazole | cytosol | 6.3.4.18 | - | -
P1,P4-Bis(5'-nucleosyl)-tetraphosphate nucleotidohydrolase | H2O + GppppG → GTP + GMP | cytosol | 3.6.1.17 | - | -
2'-Deoxyguanosine 5'-monophosphate phosphohydrolase | H2O + dGMP → Phosphate + H+ + Deoxyguanosine | cytosol | 3.1.3.5, 3.1.3.5 | - | -
dGTP triphosphohydrolase | H+ + Deoxyguanosine + Triphosphate → H2O + dGTP | cytosol | 3.1.5.1 | - | -
ATP:nucleoside-diphosphate phosphatransferase | ATP + dGDP ⇌ ADP + dGTP | cytosol | 2.7.4.6 | - | -
ATP:(d)GMP phosphotransferase | ATP + dGMP ⇌ ADP + dGDP | cytosol | 2.7.4.12, 2.7.4.8 | - | -
dATP:pyruvate O2-phosphotransferase | Phosphoenolpyruvate + dGDP → Pyruvate + dGTP | cytosol | 2.7.1.40 | - | -
Deoxyadenosine aminohydrolase | H2O + H+ + Deoxyadenosine → NH3 + Deoxyinosine | cytosol | 3.5.4.4 | - | -
P1,P4-Bis(5'-nucleosyl)-tetraphosphate nucleotidohydrolase | H2O + XppppX → XMP + XTP | cytosol | 3.6.1.17 | - | -
ATP:nucleoside-diphosphate phosphatransferase | ATP + dIDP ⇌ ADP + dITP | cytosol | 2.7.4.6 | - | -
2',3'-Cyclic AMP 3'-nucleotidohydrolase | H2O + 2',3'-Cyclic AMP → 3'-AMP | cytosol | 3.1.4.16 | - | -
3'-Adenosine monophosphate phosphohydrolase | H2O + 3'-AMP → Phosphate + H+ + Adenosine | cytosol | 3.1.3.6 | - | -
1-(5-Phosphoribosyl)-5-amino-4-carboxyimidazole:L-aspartate ligase | ATP + L-Aspartate + 5'-Phosphoribosyl-4-carboxy-5-aminoimidazole → ADP + Phosphate + 2 H+ + SAICAR | cytosol | 6.3.2.6 | - | -
2',3'-Cyclic GMP 3'-nucleotidohydrolase | H2O + 2',3'-Cyclic GMP → Gp | cytosol | 3.1.4.16 | - | -
Guanosine 3'-phosphate phosphohydrolase | H2O + Gp → Phosphate + H+ + Guanosine | cytosol | 3.1.3.6 | - | -
5-carboxyamino-1-(5-phospho-D-ribosyl)imidazole carboxymutase | 5'-Phosphoribosyl-4-carboxy-5-aminoimidazole → H+ + 5-phosphoribosyl-5-carboxyaminoimidazole | cytosol | 5.4.99.18 | - | -
Ribonucleotide reductase: GDP | GDP + trdrd → H2O + dGDP + trdox | cytosol | 1.17.4.1 | - | -
ADP:ATP adenylyltransferase | Phosphate + H+ + AppppA → ATP + ADP | cytosol | 2.7.7.53 | - | -
P1,P4-Bis(5'-adenosyl) tetraphosphate nucleotidohydrolase | H2O + AppppA → ATP + AMP | cytosol | 3.6.1.17 | - | -
ATP:adenylylsulfate 3'-phosphotransferase | ATP + APS → ADP + 3-phosphoadenylylsulfate | cytosol | 2.7.1.25 | - | -
ATP:sulfate adenylyltransferase | ATP + Sulfate + H+ → PPi + APS | cytosol | 2.7.7.4 | - | -
APS:ATP adenylyltransferase | ATP + APS → Sulfate + H+ + AppppA | cytosol | 2.7.7.53 | - | -

Subsystem: Purine metabolism